L-homocysteine biosynthesis in Caldicellulosiruptor owensensis OL

Class: Amino-acid biosynthesis. Proteins placed by automatic annotation (unreviewed entries).

Sub-pathway: L-homocysteine from S-adenosyl-L-homocysteine
Step 1 of 1: adenosylhomocysteinase (EC 3.13.2.1). Genes: ahcY (Calow_0723, E4Q5K0)
  S-adenosyl-L-homocysteine + H2O = L-homocysteine + adenosine [RHEA:21708]
